L-arginine biosynthesis in Pseudodonghicola xiamenensis

Class: Amino-acid biosynthesis. Proteins placed by automatic annotation (unreviewed entries).

Sub-pathway: N(2)-acetyl-L-ornithine from L-glutamate
Step 1 of 4: amino-acid N-acetyltransferase (EC 2.3.1.1); glutamate N-acetyltransferase (EC 2.3.1.35). Genes: argJ (GCM10010961_07480, A0A8J3H3I1)
  L-glutamate + acetyl-CoA = N-acetyl-L-glutamate + CoA + H(+) [RHEA:24292]
  N(2)-acetyl-L-ornithine + L-glutamate = N-acetyl-L-glutamate + L-ornithine [RHEA:15349]
Step 2 of 4: acetylglutamate kinase (EC 2.7.2.8). Genes: argB (GCM10010961_31150, A0A8J3H7Y8)
  N-acetyl-L-glutamate + ATP = N-acetyl-L-glutamyl 5-phosphate + ADP [RHEA:14629]
Step 3 of 4: N-acetyl-gamma-glutamyl-phosphate reductase (EC 1.2.1.38). Genes: argC (GCM10010961_28860, A0A8J3MDE0)
  N-acetyl-L-glutamate 5-semialdehyde + phosphate + NADP(+) = N-acetyl-L-glutamyl 5-phosphate + NADPH + H(+) [RHEA:21588]
Step 4 of 4: acetylornithine transaminase (EC 2.6.1.11). Genes: argD (GCM10010961_39150, A0A8J3HBZ4)
  N(2)-acetyl-L-ornithine + 2-oxoglutarate = N-acetyl-L-glutamate 5-semialdehyde + L-glutamate [RHEA:18049]

Sub-pathway: carbamoyl phosphate from bicarbonate
Step 1 of 1: carbamoyl-phosphate synthase (glutamine-hydrolyzing) (EC 6.3.5.5). Genes: carA (GCM10010961_29910, A0A8J3MDG6)
  hydrogencarbonate + L-glutamine + 2 ATP + H2O = carbamoyl phosphate + L-glutamate + 2 ADP + phosphate + 2 H(+) [RHEA:18633]
  L-glutamine + H2O = L-glutamate + NH4(+) [RHEA:15889]
Step 1 of 1: carbamoyl-phosphate synthase (glutamine-hydrolyzing) (EC 6.3.5.5); carbamoyl-phosphate synthase (ammonia) (EC 6.3.4.16). Genes: carB (GCM10010961_38850, A0A8J3HBX3)
  hydrogencarbonate + L-glutamine + 2 ATP + H2O = carbamoyl phosphate + L-glutamate + 2 ADP + phosphate + 2 H(+) [RHEA:18633]
  hydrogencarbonate + NH4(+) + 2 ATP = carbamoyl phosphate + 2 ADP + phosphate + 2 H(+) [RHEA:18029]

Sub-pathway: L-arginine from L-ornithine and carbamoyl phosphate
Step 2 of 3: argininosuccinate synthase (EC 6.3.4.5). Genes: argG (GCM10010961_07800, A0A8J3H5N6)
  L-citrulline + L-aspartate + ATP = 2-(N(omega)-L-arginino)succinate + AMP + diphosphate + H(+) [RHEA:10932]
Step 3 of 3: argininosuccinate lyase (EC 4.3.2.1). Genes: argH (GCM10010961_18200, A0A8J3H823)
  2-(N(omega)-L-arginino)succinate = fumarate + L-arginine [RHEA:24020]
